Polyunsaturated fatty acid biosynthesis in Diceros bicornis minor

Class: Lipid metabolism. Proteins placed by automatic annotation (unreviewed entries).

Member: very-long-chain 3-oxoacyl-CoA synthase (EC 2.3.1.199). Genes: HPG69_019702 (A0A7J7E6W4)
  a very-long-chain acyl-CoA + malonyl-CoA + H(+) = a very-long-chain 3-oxoacyl-CoA + CO2 + CoA [RHEA:32727]
Member: acyl-CoA (8-3)-desaturase (EC 1.14.19.44). Genes: HPG69_016076 (A0A7J7FDF8)
  (8Z,11Z,14Z,17Z)-eicosatetraenoyl-CoA + 2 Fe(II)-[cytochrome b5] + O2 + 2 H(+) = (5Z,8Z,11Z,14Z,17Z)-eicosapentaenoyl-CoA + 2 Fe(III)-[cytochrome b5] + 2 H2O [RHEA:46420]
  (8Z,11Z,14Z)-eicosatrienoyl-CoA + 2 Fe(II)-[cytochrome b5] + O2 + 2 H(+) = (5Z,8Z,11Z,14Z)-eicosatetraenoyl-CoA + 2 Fe(III)-[cytochrome b5] + 2 H2O [RHEA:46424]
  (11E)-octadecenoyl-CoA + 2 Fe(II)-[cytochrome b5] + O2 + 2 H(+) = (5Z,11E)-octadecadienoyl-CoA + 2 Fe(III)-[cytochrome b5] + 2 H2O [RHEA:46060]
Member: acyl-CoA 6-desaturase (EC 1.14.19.3). Genes: HPG69_016078 (A0A7J7FD96)
  (9Z,12Z)-octadecadienoyl-CoA + 2 Fe(II)-[cytochrome b5] + O2 + 2 H(+) = (6Z,9Z,12Z)-octadecatrienoyl-CoA + 2 Fe(III)-[cytochrome b5] + 2 H2O [RHEA:47140]
  (9Z,12Z,15Z)-octadecatrienoyl-CoA + 2 Fe(II)-[cytochrome b5] + O2 + 2 H(+) = (6Z,9Z,12Z,15Z)-octadecatetraenoyl-CoA + 2 Fe(III)-[cytochrome b5] + 2 H2O [RHEA:47144]
  (9Z,12Z,15Z,18Z,21Z)-tetracosapentaenoyl-CoA + 2 Fe(II)-[cytochrome b5] + O2 + 2 H(+) = (6Z,9Z,12Z,15Z,18Z,21Z)-tetracosahexaenoyl-CoA + 2 Fe(III)-[cytochrome b5] + 2 H2O [RHEA:36999]
  (11E)-octadecenoyl-CoA + 2 Fe(II)-[cytochrome b5] + O2 + 2 H(+) = (6Z,11E)-octadecadienoyl-CoA + 2 Fe(III)-[cytochrome b5] + 2 H2O [RHEA:46064]
  (11Z,14Z)-eicosadienoyl-CoA + 2 Fe(II)-[cytochrome b5] + O2 + 2 H(+) = (8Z,11Z,14Z)-eicosatrienoyl-CoA + 2 Fe(III)-[cytochrome b5] + 2 H2O [RHEA:39567]
  (11Z,14Z,17Z)-eicosatrienoyl-CoA + 2 Fe(II)-[cytochrome b5] + O2 + 2 H(+) = (8Z,11Z,14Z,17Z)-eicosatetraenoyl-CoA + 2 Fe(III)-[cytochrome b5] + 2 H2O [RHEA:39571]
Other members. Genes: HPG69_016074 (A0A7J7FDR0)
